AMP biosynthesis via de novo pathway in Kushneria phosphatilytica

Class: Purine metabolism. Proteins placed by automatic annotation (unreviewed entries).

Sub-pathway: AMP from IMP
Step 1 of 2: adenylosuccinate synthase (EC 6.3.4.4). Genes: purA (FY550_11180, A0A1S1NUB7)
  IMP + L-aspartate + GTP = N(6)-(1,2-dicarboxyethyl)-AMP + GDP + phosphate + 2 H(+) [RHEA:15753]
Step 2 of 2: adenylosuccinate lyase (EC 4.3.2.2). Genes: purB (FY550_11070, A0A1S1NY32)
  N(6)-(1,2-dicarboxyethyl)-AMP = fumarate + AMP [RHEA:16853]
  (2S)-2-[5-amino-1-(5-phospho-beta-D-ribosyl)imidazole-4-carboxamido]succinate = 5-amino-1-(5-phospho-beta-D-ribosyl)imidazole-4-carboxamide + fumarate [RHEA:23920]
